Glycolysis in Bifidobacterium oedipodis

Class: Carbohydrate degradation. Proteins placed by automatic annotation (unreviewed entries).

Sub-pathway: D-glyceraldehyde 3-phosphate and glycerone phosphate from D-glucose
Step 2 of 4: glucose-6-phosphate isomerase (EC 5.3.1.9). Genes: pgi (G1C95_2353, A0A7Y0ERM3)
  alpha-D-glucose 6-phosphate = beta-D-fructose 6-phosphate [RHEA:11816]
Step 4 of 4: fructose-bisphosphate aldolase (EC 4.1.2.13). Genes: G1C95_0538 (A0A7Y0EN53)
  beta-D-fructose 1,6-bisphosphate = D-glyceraldehyde 3-phosphate + dihydroxyacetone phosphate [RHEA:14729]

Sub-pathway: D-glyceraldehyde 3-phosphate from glycerone phosphate
Step 1 of 1: triose-phosphate isomerase (EC 5.3.1.1). Genes: tpiA (G1C95_1435, A0A7Y0HT46)
  D-glyceraldehyde 3-phosphate = dihydroxyacetone phosphate [RHEA:18585]

Sub-pathway: pyruvate from D-glyceraldehyde 3-phosphate
Step 2 of 5: phosphoglycerate kinase (EC 2.7.2.3). Genes: pgk (G1C95_1436, A0A7Y0HU00)
  (2R)-3-phosphoglycerate + ATP = (2R)-3-phospho-glyceroyl phosphate + ADP [RHEA:14801]
Step 3 of 5: phosphoglycerate mutase (2,3-diphosphoglycerate-dependent) (EC 5.4.2.11); phosphoglycerate mutase (2,3-diphosphoglycerate-independent) (EC 5.4.2.12). Genes: gpmA (G1C95_1364, A0A7Y0EPW1)
  (2R)-2-phosphoglycerate = (2R)-3-phosphoglycerate [RHEA:15901]
Step 4 of 5: phosphopyruvate hydratase (EC 4.2.1.11). Genes: eno (G1C95_0224, A0A7Y0EMM2)
  (2R)-2-phosphoglycerate = phosphoenolpyruvate + H2O [RHEA:10164]
Step 5 of 5: pyruvate kinase (EC 2.7.1.40). Genes: G1C95_0695 (A0A7Y0HR09)
  pyruvate + ATP = phosphoenolpyruvate + ADP + H(+) [RHEA:18157]
